MapMan bin: Protein biosynthesis > ribosome biogenesis > small ribosomal subunit (SSU) > SSU processome > pre-40S ribosomal subunit nuclear assembly > UtpA module > assembly factor (UTP4/PCN)
Species: Selaginella moellendorffii
Database: MapMan bin assignment (PLAZA 5.0)
Identifier: 17.1.3.2.1.2.1
Parent bin: Protein biosynthesis > ribosome biogenesis > small ribosomal subunit (SSU) > SSU processome > pre-40S ribosomal subunit nuclear assembly > UtpA module

Genes assigned to this bin (1):
- SMO367G0860
